# Tmem269
Organism: Mus musculus (translated from human by orthology)
Evidence: text mining, prediction, high-throughput screens or automatic expansion of pathway diagrams; not curated as such by hand
Identifier: Q9D4Y8
Protein name: Transmembrane protein 269

Text-mined or predicted regulation:
1. Transcription factors without a cited paper, each regulates transcription of Tmem269: Snapc4 [ReMap, DoRothEA confidence D]